Lipoprotein biosynthesis (signal peptide cleavage) in Microbacterium protaetiae

Class: Protein modification. Proteins placed by automatic annotation (unreviewed entries).

Other members. Genes: lspA (ET475_17475, A0A4P6EGJ7)
